D-ribose degradation in Anas platyrhynchos platyrhynchos

Class: Carbohydrate metabolism. Proteins placed by automatic annotation (unreviewed entries).

Sub-pathway: D-ribose 5-phosphate from beta-D-ribopyranose
Step 2 of 2: ribokinase (EC 2.7.1.15). Genes: RBKS (U3J0W7)
  D-ribose + ATP = D-ribose 5-phosphate + ADP + H(+) [RHEA:13697]
